Pathway: Viral life cycle - HIV-1 - Flavobacterium humidisoli
KEGG pathway fhu03250
Organism: Flavobacterium humidisoli (Prokaryotes > Bacteria > Bacteroidota > Flavobacterium)
The steps and any description are KEGG's general ones. This genome's genes are matched to them by orthology.
Class: Genetic Information Processing > Information processing in viruses

## Genes
* M0M44_12460: peptidylprolyl isomerase [K03767; EC 5.2.1.8]
